Galactose metabolism in Senegalia massiliensis

Class: Carbohydrate metabolism. Proteins placed by automatic annotation (unreviewed entries).

Member: galactokinase (EC 2.7.1.6). Genes: galK (D3Z33_03335, A0A845QVS0)
  alpha-D-galactose + ATP = alpha-D-galactose 1-phosphate + ADP + H(+) [RHEA:13553]
Member: UDP-glucose--hexose-1-phosphate uridylyltransferase (EC 2.7.7.12). Genes: galT (D3Z33_03795, A0A845QV85)
  alpha-D-galactose 1-phosphate + UDP-alpha-D-glucose = alpha-D-glucose 1-phosphate + UDP-alpha-D-galactose [RHEA:13989]
Member: UDP-glucose 4-epimerase (EC 5.1.3.2). Genes: galE (D3Z33_01365, A0A845QWF7)
  UDP-alpha-D-glucose = UDP-alpha-D-galactose [RHEA:22168]
